Pentose phosphate pathway in Natronorubrum texcoconense

Class: Carbohydrate degradation. Proteins placed by automatic annotation (unreviewed entries).

Sub-pathway: D-ribose 5-phosphate from D-ribulose 5-phosphate (non-oxidative stage)
Step 1 of 1: ribose-5-phosphate isomerase (EC 5.3.1.6). Genes: rpiA (SAMN04515672_4425, A0A1G9GC25)
  aldehydo-D-ribose 5-phosphate = D-ribulose 5-phosphate [RHEA:14657]

Sub-pathway: D-ribulose 5-phosphate from D-glucose 6-phosphate (oxidative stage)
Step 1 of 3: glucose-6-phosphate dehydrogenase [NAD(P)(+)] (EC 1.1.1.363). Genes: SAMN04515672_3170 (A0A1G9C1E1)
  D-glucose 6-phosphate + NAD(+) = 6-phospho-D-glucono-1,5-lactone + NADH + H(+) [RHEA:38215]

Not placed at a step:
Member: phosphogluconate dehydrogenase (NAD(+)-dependent, decarboxylating) (EC 1.1.1.343). Genes: SAMN04515672_3956 (A0A1G9ERZ2)
  6-phospho-D-gluconate + NAD(+) = D-ribulose 5-phosphate + CO2 + NADH [RHEA:33023]
